Lipid metabolism > sphingolipid biosynthesis > sphingoid long-chain base phosphate phosphatase
Trifolium pratense, MapMan bin assignment (PLAZA 5.0)

Identifier: 5.4.9
Parent bin: Lipid metabolism > sphingolipid biosynthesis

Genes assigned to this bin (1):
- TPR.G32306
